# Msh5
Organism: Mus musculus (translated from human by orthology)
Evidence: text mining, prediction, high-throughput screens or automatic expansion of pathway diagrams; not curated as such by hand
Identifier: A0A0R4IZY8

Text-mined or predicted regulation:
- Transcription factors without a cited paper, each regulates transcription of Msh5: Bclaf1, E2f6, Ep300, Fos, Fosl1, Foxa1, Foxa2, Hdac2, Hnf4g, Jun, Jund, Max, Myc, Nfya, Nfyb, Rxra, Sirt6, Sp1, Tcf4, Zbtb7a [ENCODE-proximal]; E2f1, Hnf4a [ENCODE-proximal, PAZAR, DoRothEA confidence D]; Egr1 [PAZAR, DoRothEA confidence D]